Organism: Zea mays Oh7B
Source: MaizeGDB_E2P2_Oh7B E2P2 pathway table (computationally predicted pathway/genome database)
The source copy stores no step order; order and directions below are inferred from shared metabolites.

Reactions in order:
1. a carboxy-adenylated [small subunit of molybdopterin synthase] + a [molybdopterin synthase sulfurtransferase]-S-sulfanyl-L-cysteine + a reduced two electron carrier => a thiocarboxylated [small subunit of molybdopterin synthase] + a [molybdopterin synthase sulfurtransferase]-L-cysteine + AMP + an oxidized electron carrier + H+ (EC 2.8.1.11)
   enzyme: molybdopterin synthase sulfurtransferase, encoded by Zm00038ab076370, Zm00038ab191540, Zm00038ab391180
   follows step 5
2. S-adenosyl-L-methionine + GTP + a reduced two electron carrier => (8S)-3',8-cyclo-7,8-dihydroguanosine 5'-triphosphate + L-methionine + 5'-deoxyadenosine + an oxidized electron carrier + H+ (EC 4.1.99.22)
   enzyme: GTP 3',8-cyclase, encoded by Zm00038ab082540, Zm00038ab249030
3. (8S)-3',8-cyclo-7,8-dihydroguanosine 5'-triphosphate => cyclic pyranopterin phosphate + diphosphate (EC 4.6.1.17)
   enzyme: cyclic pyranopterin monophosphate synthase, encoded by Zm00038ab082540
4. cyclic pyranopterin phosphate + 2 thiocarboxylated [small subunit of molybdopterin synthase] + H2O => molybdopterin + 2 small subunit of molybdopterin synthase + 3 H+ (EC 2.8.1.12)
   enzyme: molybdopterin synthase, encoded by Zm00038ab211710
   follows step 1
5. a small subunit of molybdopterin synthase + ATP + H+ => a carboxy-adenylated [small subunit of molybdopterin synthase] + diphosphate (EC 2.7.7.80)
   enzyme: molybdopterin-synthase adenylyltransferase, encoded by Zm00038ab076370, Zm00038ab191540, Zm00038ab391180
6. adenylyl-molybdopterin + molybdate + H+ => MoO2-molybdopterin cofactor + AMP + H2O (EC 2.10.1.1)
   enzyme: molybdopterin molybdotransferase, encoded by Zm00038ab069220, Zm00038ab445300

Genes (8): Zm00038ab076370, Zm00038ab191540, Zm00038ab391180, Zm00038ab082540, Zm00038ab249030, Zm00038ab211710, Zm00038ab069220, Zm00038ab445300

The pathway described above is: molybdenum cofactor biosynthesis

Identifier: PWY-6823
Pathway class: Molybdenum-Containing Cofactor Biosynthesis
Linked pathways: molybdopterin -> molybdenum cofactor biosynthesis
Evidence in the reference record: experimental

Summary (from the reference record of this pathway):
General Background The transition element molybdenum (Mo) has been long known as an essential micronutrient across the kingdoms of plants, animals, fungi and bacteria. However, molybdate itself is catalytically inactive and, with the exception of bacterial nitrogenase, needs to be activated through complexation by a special cofactor. There are several molybdenum cofactors, including molybdopterin (MPT), guanylyl molybdenum cofactor (MGD), cytidylyl molybdenum cofactor, or others [PMID 1587808]. The chemical nature and biosynthesis of molybdenum cofactors have been investigated in detail in bacteria [PMID 7836363, 8514783, 8514782, 1587808, 14761975] and plants [PMID 16669776, 16784786, 12147719, 16234918, 9421926]. All of the different cofactors are synthesized from molybdopterin (MPT). The variability of the molybdenum cofactors found in bacteria is achieved by the attachment of GMP, AMP, IMP, or CMP to the phosphate group of MPT. The MPT structure is conserved in all organisms and it has been demonstrated that its biosynthesis is preserved in bacteria and plants alike. It is produced from GTP via cyclic pyranopterin monophosphate (precursor Z) in two steps catalyzed by cyclic pyranopterin monophosphate synthase and molybdopterin synthase [PMID 7890743]. The small subunits of MPT synthases from different organisms (such as the bacterial MoaD protein) contain a double glycine motif at the C terminus. The free carboxylate group of the terminal glycine is activated by an accessory protein (MoeB in bacteria, MOCS3 in humans and Cnx5 in plants) to a carboxy-adenylate form, which is then sulfurylated by a sulfurase, resulting in a thiocarboxylate. Each small subunit in the complex donates the sulfur atom of the thiocarboxylate to cyclic pyranopterin monophosphate, resulting in formation of molybdopterin [PMID 11459846]. The insertion of Mo into molybdopterin, forming the biologically active prosthetic group, is catalyzed in eukaryotes by a multifunctional two-domain protein. The protein first activates molybdopterin to adenylyl-molybdopterin [PMID 15504727, 9341109, 11554796, 12590921, 10823911] and then inserts molybdate into the cofactor in a step that involves AMP cleavage [PMID 16636046, 15504727]. In a somewhat analogous manner, in Escherichia coli the MoeA protein mediates ligation of Mo to molybdopterin while the MogA protein enhances this process in an ATP-dependent manner [PMID 17198377]. The insertion of Mo coincides with the release of copper bound to the molybdopterin dithiolate sulfur [PMID 15306815] which seems to play a more stabilizing role of MPT-AMP than being actively involved in Mo insertion [PMID 16636046]. About This Pathway A difference between the prokaryotic and eukaryotic pathways occurs early in the pathway. In the bacterial pathway, the cysteine desulfurase (IscS) transfers a sulfur atom from L-cysteine directly to the small subunit of the MPT synthase, MoaD. In the eukaryotic pathway the sulfur from L-cysteine is first transferred to a cysteine desulfurylase (NFS1) [PMID 18650437], which transfers it to the sulfurylase domain of MOCS3. The latter transfers the sulfur to the small subunit of the molybdopterin synthase. Other differences between the two pathways are at the enzyme level. Some of the eukaryotic enzymes are fusion proteins with two functional domains, each catalyzing a different step in the pathway, while the bacterial proteins are single domain enzymes and catalyze only a single step.
